Organism: Flavobacterium omnivorum. Proteins placed by automatic annotation (unreviewed entries).

Sub-pathway: CoA from (R)-pantothenate
Step 1 of 5: pantothenate kinase (EC 2.7.1.33). Genes: coaX (SAMN04488062_103122, A0A1G7Y9T7)
  (R)-pantothenate + ATP = (R)-4'-phosphopantothenate + ADP + H(+) [RHEA:16373]
Step 3 of 5: phosphopantothenoylcysteine decarboxylase (EC 4.1.1.36); phosphopantothenate--cysteine ligase (CTP) (EC 6.3.2.5). Genes: coaBC (SAMN04488062_11458, A0A1G8F7X7)
  N-[(R)-4-phosphopantothenoyl]-L-cysteine + H(+) = (R)-4'-phosphopantetheine + CO2 [RHEA:16793]
  (R)-4'-phosphopantothenate + L-cysteine + CTP = N-[(R)-4-phosphopantothenoyl]-L-cysteine + CMP + diphosphate + H(+) [RHEA:19397]
Step 4 of 5: pantetheine-phosphate adenylyltransferase (EC 2.7.7.3). Genes: coaD (SAMN04488062_12719, A0A1G8IN83)
  (R)-4'-phosphopantetheine + ATP + H(+) = 3'-dephospho-CoA + diphosphate [RHEA:19801]
Step 5 of 5: dephospho-CoA kinase (EC 2.7.1.24). Genes: coaE (SAMN04488062_11464, A0A1G8F855)
  3'-dephospho-CoA + ATP = ADP + CoA + H(+) [RHEA:18245]

Pathway: coenzyme A biosynthesis (cofactor biosynthesis) in Flavobacterium omnivorum.
